UDP-N-acetyl-alpha-D-glucosamine biosynthesis in Rhodoferax saidenbachensis

Class: Nucleotide-sugar biosynthesis. Proteins placed by automatic annotation (unreviewed entries).

Sub-pathway: UDP-N-acetyl-alpha-D-glucosamine from N-acetyl-alpha-D-glucosamine 1-phosphate
Step 1 of 1: UDP-N-acetylglucosamine diphosphorylase (EC 2.7.7.23); glucosamine-1-phosphate N-acetyltransferase (EC 2.3.1.157). Genes: glmU (RS694_03705, A0A1P8K6U1)
  N-acetyl-alpha-D-glucosamine 1-phosphate + UTP + H(+) = UDP-N-acetyl-alpha-D-glucosamine + diphosphate [RHEA:13509]
  alpha-D-glucosamine 1-phosphate + acetyl-CoA = N-acetyl-alpha-D-glucosamine 1-phosphate + CoA + H(+) [RHEA:13725]
